Phosphatidylglycerol biosynthesis in Lachnospira pectinoschiza

Class: Phospholipid metabolism. Proteins placed by automatic annotation (unreviewed entries).

Sub-pathway: phosphatidylglycerol from CDP-diacylglycerol
Step 1 of 2: CDP-diacylglycerol--glycerol-3-phosphate 1-phosphatidyltransferase (EC 2.7.8.5). Genes: SAMN05216544_1040 (A0A1G9VQF2)
  a CDP-1,2-diacyl-sn-glycerol + sn-glycerol 3-phosphate = a 1,2-diacyl-sn-glycero-3-phospho-(1'-sn-glycero-3'-phosphate) + CMP + H(+) [RHEA:12593]
